Organism: Lactuca sativa
Source: MapMan bin assignment (PLAZA 5.0)

Genes assigned to this bin (1):
- Lsat_1_v5_gn_5_30240

MapMan bin: Carbohydrate metabolism > starch metabolism > granule initiation > initiation factor (MRC/PII1)
Identifier: 3.2.1.3
Parent bin: Carbohydrate metabolism > starch metabolism > granule initiation
